Monobactam biosynthesis - Aulosira laxa
KEGG pathway alax00261
Organism: Aulosira laxa (Prokaryotes > Bacteria > Cyanobacteriota > Aulosira)
Derived from the reference map by orthology, which does not show that the pathway is active here.
Class: Metabolism > Biosynthesis of other secondary metabolites

Monobactams are beta-lactam antibiotics containing a monocyclic beta-lactam nucleus, which is structurally different from penicillin and cephalosporin core structures with another fused ring. This diagram shows biosynthesis of nocardicin A, a naturally occurring monobactam, via the pentapeptide formed by condensation of L-4-hydroxyphenylglycine (L-pHPG), L-arginine and L-serine. Other naturally occurring monobactams are also shown but the biosynthetic pathway is not yet fully characterized. Sulfazecin and other 3-aminomonobactamic acid derivatives are derived from serine or threonine, and tabtoxinine-beta-lactam is a phytotoxin. Aztreonam, a synthetic monobactam originally isolated as SQ 26,180 from Chromobacterium violaceum, is the first clinically used monobactam.

Reactions:
* L-4-Hydroxyphenylglycine + L-Arginine + L-Serine => Nocardicin G. 5 ATP + 3 L-4-Hydroxyphenylglycine + L-Arginine + L-Serine + H2O <=> 5 AMP + 5 Diphosphate + Nocardicin G + L-4-Hydroxyphenylglycyl-L-arginine (R10880). Catalysed by MbtH protein: NIES50_68460.
* L-Aspartate => 4-Phospho-L-aspartate. ATP + L-Aspartate <=> ADP + 4-Phospho-L-aspartate (R00480, EC 2.7.2.4). Catalysed by aspartate kinase: NIES50_52690.
* Sulfate => Adenylyl sulfate. ATP + Sulfate <=> Diphosphate + Adenylyl sulfate (R00529, EC 2.7.7.4). Catalysed by sulfate adenylyltransferase: sat (NIES50_63360).
* Pyruvate + L-Aspartate 4-semialdehyde => (2S,4S)-4-Hydroxy-2,3,4,5-tetrahydrodipicolinate. L-Aspartate 4-semialdehyde + Pyruvate <=> (2S,4S)-4-Hydroxy-2,3,4,5-tetrahydrodipicolinate + H2O (R10147, EC 4.3.3.7). Catalysed by 4-hydroxy-tetrahydrodipicolinate synthase: dapA (NIES50_44660).
* (2S,4S)-4-Hydroxy-2,3,4,5-tetrahydrodipicolinate => 2,3,4,5-Tetrahydrodipicolinate. 2,3,4,5-Tetrahydrodipicolinate + NAD+ + H2O <=> (2S,4S)-4-Hydroxy-2,3,4,5-tetrahydrodipicolinate + NADH + H+ (R04198, EC 1.17.1.8). Catalysed by 4-hydroxy-tetrahydrodipicolinate reductase: NIES50_32880.
* (2S,4S)-4-Hydroxy-2,3,4,5-tetrahydrodipicolinate => 2,3,4,5-Tetrahydrodipicolinate. 2,3,4,5-Tetrahydrodipicolinate + NADP+ + H2O <=> (2S,4S)-4-Hydroxy-2,3,4,5-tetrahydrodipicolinate + NADPH + H+ (R04199, EC 1.17.1.8). Catalysed by 4-hydroxy-tetrahydrodipicolinate reductase: NIES50_32880.
* (S)-4-Hydroxymandelate => 4-Hydroxyphenylglyoxylate. (S)-4-Hydroxymandelate + Oxygen <=> 4-Hydroxyphenylglyoxylate + Hydrogen peroxide (R06633, EC 1.1.3.46). Catalysed by 4-hydroxymandelate oxidase: NIES50_24820.

Other genes on the map:
* NIES50_44670: aspartate-semialdehyde dehydrogenase [K00133; EC 1.2.1.11]

Compounds on the reference map, across all species:
S-Adenosyl-L-methionine; Pyruvate; L-Aspartate; Sulfate; L-Arginine; L-Serine; L-Tyrosine; L-Threonine; Adenylyl sulfate; L-Aspartate 4-semialdehyde; Isonocardicin A; 3-(4-Hydroxyphenyl)pyruvate; Nocardicin E; Nocardicin A; 4-Phospho-L-aspartate; (S)-4-Hydroxymandelate; 4-Hydroxyphenylglyoxylate; 2,3,4,5-Tetrahydrodipicolinate; N-Acetyl-L-2-amino-6-oxopimelate; L-4-Hydroxyphenylglycine; SQ 26180; Nocardicin C; Isonocardicin C; Nocardicin G; (2S,4S)-4-Hydroxy-2,3,4,5-tetrahydrodipicolinate; C20911; C20912; C20913; C20914; C20915; C20916; Tabtoxin; Tabtoxinine-beta-lactam; Isotabtoxin; Tabtoxinine-delta-lactam; N1-Acetyl-tabtoxinine-beta-lactam; Sulfazecin; MM 42842; 3alpha-Hydroxy-3-aminoacylmonobactamic acid

Related pathways:
* Alanine, aspartate and glutamate metabolism; Glycine, serine and threonine metabolism; Lysine biosynthesis; Phenylalanine, tyrosine and tryptophan biosynthesis
